Organism: Origma solitaria. Proteins placed by automatic annotation (unreviewed entries).

Sub-pathway: AMP from 3',5'-cyclic AMP
Step 1 of 1: 3',5'-cyclic-AMP phosphodiesterase (EC 3.1.4.53). Genes: Pde4b_0 (ORISOL_R06913, A0A7K6CSR9), Pde4d_1 (ORISOL_R05307, A0A7K6D6H6), Pde8b (ORISOL_R03851, A0A7K6DSM7)
  3',5'-cyclic AMP + H2O = AMP + H(+) [RHEA:25277]

Pathway: 3',5'-cyclic AMP degradation (purine metabolism) in Origma solitaria.
